A KEGG organism pathway
Organism: Gallus gallus (chicken) (Eukaryotes > Animals > Birds > Galliformes)
Projected from a reference pathway through KEGG orthologs, so not all of it need apply to this organism.

## Interactions and regulation (reference wiring, genes placed by orthology)
* Key: -> activation, -| inhibition, => induced expression, =| repressed expression, --- binding, -+- dissociation, ..> indirect effect, -/- lost interaction, ... state change.
* the complex of IGF1R + INS -> IRS4/IRS2/107051846 [IRS1]
* the complex of IGF1R + INS -> HRAS group (HRAS, KRAS, NRAS, MRAS, RRAS) (indirect effect)
* IRS4/IRS2/107051846 [IRS1] -> PIK3CA group (PIK3CA, PIK3CD, PIK3CB, PIK3R3, PIK3R2, PIK3R1)
* PIK3CA group -> Phosphatidylinositol-3,4,5-trisphosphate (phosphorylation)
* Phosphatidylinositol-3,4,5-trisphosphate -> PDPK1
* PDPK1 -> AKT1/AKT3/101750560 [AKT] (phosphorylation)
* AKT1/AKT3/101750560 [AKT] -| the complex of TSC2 + TSC1 (phosphorylation)
* the complex of TSC2 + TSC1 -| RHEB
* RHEB -> the complex of RPTOR + DEPTOR + MTOR + MLST8
* the complex of RPTOR + DEPTOR + MTOR + MLST8 -> IGBP1; RPS6KB1/RPS6KB2
* the complex of RPTOR + DEPTOR + MTOR + MLST8 -| ULK1/ULK2; ATG13 (phosphorylation)
* RPS6KB1/RPS6KB2 -| IRS4/IRS2/107051846 [IRS1] (indirect effect)
* IGBP1 -> PPP2CB/PPP2CA
* PPP2CB/PPP2CA -| ULK1/ULK2 (dephosphorylation)
* ULK1/ULK2 -> ATG2A; RB1CC1; ATG13; SMCR8 (phosphorylation)
* ULK1/ULK2 --- ATG101
* ATG13 -> ATG9A/ATG9B
* ATG13 --- RB1CC1; ATG101
* ATG2A --- WIPI2/WIPI1/WDR45B
* HRAS group -> PDPK1 (indirect effect)
* HRAS group -> RAF1
* RAF1 -> MAP2K1/MAP2K2 (phosphorylation)
* MAP2K1/MAP2K2 -> MAPK3 (phosphorylation)
* MAPK3 -> the complex of TSC2 + TSC1 (phosphorylation)
* PTEN -| Phosphatidylinositol-3,4,5-trisphosphate (dephosphorylation)
* RPTOR --- MTOR
* DEPTOR -| MTOR
* the complex of TBK1 + TANK -> SMCR8 (phosphorylation)
* the complex of C9orf72 + WDR41 + SMCR8 -> RAB8A/RAB39B/RAB42
* RAB8A/RAB39B/RAB42 --- GDP
* RAB8A/RAB39B/RAB42 --- GTP
* RAB8A/RAB39B/RAB42 -> SQSTM1
* RAB1B -> C9orf72
* C9orf72 --- ULK1/ULK2; ATG13; RB1CC1
* HIF1A -> DDIT4; BNIP3 (indirect effect)
* BNIP3 -| RHEB
* DDIT4 -> the complex of TSC2 + TSC1
* the complex of RRAGA + RRAGC -> the complex of RPTOR + DEPTOR + MTOR + MLST8
* MLST8 --- MTOR
* SUPT20H -> ATG9A/ATG9B
* 1-Phosphatidyl-1D-myo-inositol 3-phosphate -> WIPI2/WIPI1/WDR45B

## Genes
* INS (396145): insulin preproinsulin precursor [K04526]
* IGF1R (395889): insulin-like growth factor 1 receptor precursor [K05087; EC 2.7.10.1]
* 107051846: insulin receptor substrate 1 [K16172]
* IRS4 (422347): insulin receptor substrate 4 [K07187]
* IRS2 (101749060): insulin receptor substrate 2 isoform X1 [K07187]
* PIK3CA (424971): phosphatidylinositol 4,5-bisphosphate 3-kinase catalytic subunit alpha isoform [K00922; EC 2.7.1.153]
* PIK3CD (419444): phosphatidylinositol 4,5-bisphosphate 3-kinase catalytic subunit delta isoform [K00922; EC 2.7.1.153]
* PIK3CB (424826): phosphatidylinositol 4,5-bisphosphate 3-kinase catalytic subunit beta isoform [K00922; EC 2.7.1.153]
* PIK3R3 (429096): phosphatidylinositol 3-kinase regulatory subunit gamma isoform X2 [K02649]
* PIK3R2 (771142): phosphatidylinositol 3-kinase regulatory subunit beta [K02649]
* PIK3R1 (427171): phosphatidylinositol 3-kinase regulatory subunit alpha isoform X2 [K02649]
* PDPK1 (416588): 3-phosphoinositide-dependent protein kinase 1 [K06276; EC 2.7.11.1]
* AKT1 (395928): RAC-alpha serine/threonine-protein kinase [K04456; EC 2.7.11.1]
* AKT3 (421497): RAC-gamma serine/threonine-protein kinase isoform X1 [K04456; EC 2.7.11.1]
* 101750560: RAC-beta serine/threonine-protein kinase [K04456; EC 2.7.11.1]
* PTEN (423675): phosphatidylinositol 3,4,5-trisphosphate 3-phosphatase and dual-specificity protein phosphatase PTEN [K01110; EC 3.1.3.16, 3.1.3.48, 3.1.3.67]
* HRAS (396229): GTPase HRas precursor [K02833]
* KRAS (418207): GTPase KRas [K07827]
* NRAS (419885): GTPase NRas precursor [K07828]
* MRAS (395149): ras-related protein M-Ras [K07831]
* RRAS (423062): ras-related protein R-Ras2 [K07830]
* RAF1 (396245): RAF proto-oncogene serine/threonine-protein kinase [K04366; EC 2.7.11.1]
* MAP2K1 (415549): dual specificity mitogen-activated protein kinase kinase 1 [K04368; EC 2.7.12.2]
* MAP2K2 (396349): dual specificity mitogen-activated protein kinase kinase 2 [K04369; EC 2.7.12.2]
* MAPK3 (373953): mitogen-activated protein kinase 1 [K04371; EC 2.7.11.24]
* HIF1A (374177): hypoxia-inducible factor 1-alpha [K08268]
* DDIT4 (107053650): DNA damage-inducible transcript 4 protein [K08270]
* TSC2 (416552): tuberin isoform X1 [K07207]
* TSC1 (417166): hamartin isoform X2 [K07206]
* BNIP3 (423971): BCL2/adenovirus E1B 19 kDa protein-interacting protein 3 [K15464]
* RHEB (420434): GTP-binding protein Rheb isoform X1 [K07208]
* RPTOR (428674): regulatory-associated protein of mTOR isoform X1 [K07204]
* DEPTOR (419242): DEP domain-containing mTOR-interacting protein [K20402]
* DEPTOR (420357): DEP domain-containing mTOR-interacting protein [K20402]
* MTOR (419455): serine/threonine-protein kinase mTOR [K07203; EC 2.7.11.1]
* MLST8 (416558): target of rapamycin complex subunit LST8 [K08266]
* RPS6KB1 (417637): ribosomal protein S6 kinase beta-1 [K04688; EC 2.7.11.1]
* RPS6KB2 (429557): ribosomal protein S6 kinase beta-2 isoform X5 [K04688; EC 2.7.11.1]
* IGBP1 (768951): immunoglobulin-binding protein 1 isoform X1 [K17606]
* PPP2CB (396021): serine/threonine-protein phosphatase 2A catalytic subunit alpha isoform [K04382; EC 3.1.3.16]
* PPP2CA (416318): serine/threonine-protein phosphatase 2A catalytic subunit alpha isoform [K04382; EC 3.1.3.16]
* ULK1 (416800): serine/threonine-protein kinase ULK1 isoform X1 [K21357; EC 2.7.11.1]
* ULK2 (417614): serine/threonine-protein kinase ULK2 isoform X1 [K08269; EC 2.7.11.1]
* ATG13 (423192): autophagy-related protein 13 isoform X1 [K08331]
* ATG101 (100859845): autophagy-related protein 101 isoform X1 [K19730]
* RB1CC1 (421116): RB1-inducible coiled-coil protein 1 isoform X1 [K17589]
* ATG2A (423441): autophagy-related protein 2 homolog [K17906]
* WIPI2 (416481): WD repeat domain phosphoinositide-interacting protein 2 [K17908]
* WIPI1 (417437): WD repeat domain phosphoinositide-interacting protein 1 isoform X1 [K17908]
* WDR45B (417339): WD repeat domain phosphoinositide-interacting protein 3 [K22991]
* ATG9A (425722): autophagy-related protein 9A [K17907]
* ATG9B (107055991): autophagy-related protein 9B [K17907]
* SUPT20H (418896): transcription factor SPT20 homolog [K21245]
* SMCR8 (416519): guanine nucleotide exchange protein SMCR8 [K23611]
* WDR41 (416366): WD repeat-containing protein 41 [K23610]
* C9orf72 (427370): guanine nucleotide exchange C9orf72 homolog isoform X1 [K23609]
* RAB8A (428352): ras-related protein Rab-8A [K07901]
* RAB39B (422354): ras-related protein Rab-39B isoform X2 [K07925]
* RAB42 (428212): ras-related protein Rab-42 [K07925]
* SQSTM1 (770805): sequestosome-1 isoform X1 [K14381]
* TBK1 (417825): serine/threonine-protein kinase TBK1 [K05410; EC 2.7.11.10]
* TANK (424190): TRAF family member-associated NF-kappa-B activator [K12650]
* RAB1B (421273): ras-related protein Rab-1A [K07874]
* RRAGA (422311): ras-related GTP-binding protein [K16185]
* RRAGC (419605): ras-related GTP-binding protein [K16186]

This pathway is Autophagy - animal - Gallus gallus (chicken).
KEGG pathway gga04140
Class: Cellular Processes > Transport and catabolism

Autophagy (or macroautophagy) is a cellular catabolic pathway involving in protein degradation, organelle turnover, and non-selective breakdown of cytoplasmic components, which is evolutionarily conserved among eukaryotes and exquisitely regulated. This progress initiates with production of the autophagosome, a double-membrane intracellular structure of reticular origin that engulfs cytoplasmic contents and ultimately fuses with lysosomes for cargo degradation. Autophagy is regulated in response to extra- or intracellular stress and signals such as starvation, growth factor deprivation and ER stress. Constitutive level of autophagy plays an important role in cellular homeostasis and maintains quality control of essential cellular components.
